One subsystem of EMBL GEMs Kocuria salsicia G1, a genome-scale metabolic model of Kocuria salsicia G1: 3 reactions and 2 genes.
The model file names no subsystems; reactions are grouped by the subsystem or pathway that their identifiers have in BiGG, VMH, KEGG or MetaCyc, so a group may be only a fragment of its pathway.

reaction | equation | compartment | EC | gene rule | PMID
DCTP deaminase | CTP + H+ + H2O → Ammonium + UTP | cytosol | 3.5.4.13 | WP_055082781.1 | -
ITP:cytidine 5'-phosphotransferase | Cytidine + ITP → CMP + H+ + IDP | cytosol | 2.7.1.48 | WP_055084602.1 | -
Uridine kinase (ITP:Uridine) | ITP + Uridine → H+ + IDP + UMP | cytosol | 2.7.1.48 | WP_055084602.1 | -

Subsystem: Pyrimidine metabolism